Protein export - Lactococcus sp. NH2-7C
KEGG pathway lacn03060
Organism: Lactococcus sp. NH2-7C (Prokaryotes > Bacteria > Bacilli > Lactococcus)
Genes are placed on KEGG's reference pathway by orthology. The organism may not use every step.
Only part of this genome's gene assignments is listed here.
Class: Genetic Information Processing > Folding, sorting and degradation

Genes
- ffs (QJV49_11300): signal recognition particle 4.5S RNA [K01983]
- secE (QJV49_06345): preprotein translocase subunit SecE [K03073]
- secG (QJV49_12515): preprotein translocase subunit SecG [K03075]
- secY (QJV49_06210): preprotein translocase subunit SecY [K03076]
- lepB (QJV49_07265): signal peptidase I [K03100; EC 3.4.21.89]
- lspA (QJV49_12790): signal peptidase II [K03101; EC 3.4.23.36]
- ffh (QJV49_03020): signal recognition particle subunit SRP54 [K03106; EC 3.6.5.4]
- ftsY (QJV49_11745): fused signal recognition particle receptor [K03110]
- yajC (QJV49_06475): preprotein translocase subunit YajC [K03210]
